EMBL GEMs Thermoanaerobacter kivui DSM 2030 LKT 1: Glycolysis / Gluconeogenesis
Organism: Thermoanaerobacter kivui DSM 2030 LKT 1
17 reactions and 28 genes.
The model file names no subsystems; reactions are grouped by the subsystem or pathway that their identifiers have in BiGG, VMH, KEGG or MetaCyc, so a group may be only a fragment of its pathway.

reaction | equation | compartment | EC | gene rule | PMID
ALCD2y: Alcohol dehydrogenase (ethanol, NADP) | Ethanol + NADP+ <=> Acetaldehyde + H+ + NADPH | cytosol | 1.1.1.1, 1.1.1.184, 1.1.1.2 | WP_049685943.1 | -
ENO: Enolase | D-Glycerate 2-phosphate <=> H2O + Phosphoenolpyruvate | cytosol | 4.2.1.11 | WP_049685479.1 | -
PYK: Pyruvate kinase | ADP + H+ + Phosphoenolpyruvate => ATP + Pyruvate | cytosol | 2.7.1.40 | WP_049685523.1 | -
LDH_L: L-lactate dehydrogenase | L-Lactate + NAD+ <=> H+ + NADH + Pyruvate | cytosol | 1.1.1.27 | WP_049684413.1 | -
PPS: Phosphoenolpyruvate synthase | ATP + H2O + Pyruvate => AMP + 2 H+ + Phosphoenolpyruvate + Phosphate | cytosol | 2.7.9.2 | WP_049685016.1 | -
GCCc: Glycine-cleavage complex | NAD+ + Dihydrolipolprotein => H+ + NADH + Lipoylprotein | cytosol | 1.8.1.4 | WP_049685441.1 or (WP_049684419.1 and WP_049684420.1 and WP_049684421.1 and WP_049685762.1) or (WP_049684419.1 and WP_049684420.1 and WP_049685756.1 and WP_049685762.1) | -
HEX1: Hexokinase (D-glucose:ATP) | ATP + D-Glucose => ADP + D-Glucose 6-phosphate + H+ | cytosol | 2.7.1.2 | WP_049684305.1 or WP_049685600.1 | -
PGI: Glucose-6-phosphate isomerase | D-Glucose 6-phosphate <=> D-Fructose 6-phosphate | cytosol | 5.3.1.9 | WP_049685513.1 | -
PFK: Phosphofructokinase | ATP + D-Fructose 6-phosphate => ADP + D-Fructose 1,6-bisphosphate + H+ | cytosol | 2.7.1.11 | WP_049685524.1 or WP_049685674.1 | -
FBA: Fructose-bisphosphate aldolase | D-Fructose 1,6-bisphosphate <=> Dihydroxyacetone phosphate + Glyceraldehyde 3-phosphate | cytosol | 4.1.2.13 | WP_049684342.1 | -
TPI: Triose-phosphate isomerase | Dihydroxyacetone phosphate <=> Glyceraldehyde 3-phosphate | cytosol | 5.3.1.1 | WP_049685482.1 or WP_084574339.1 | -
GAPD: Glyceraldehyde-3-phosphate dehydrogenase | Glyceraldehyde 3-phosphate + NAD+ + Phosphate <=> 3-Phospho-D-glyceroyl phosphate + H+ + NADH | cytosol | 1.2.1.59 | WP_049685483.1 | -
PGK: Phosphoglycerate kinase | 3-Phospho-D-glycerate + ATP <=> 3-Phospho-D-glyceroyl phosphate + ADP | cytosol | 2.7.2.3 | WP_049685482.1 | -
PGM: Phosphoglycerate mutase | D-Glycerate 2-phosphate <=> 3-Phospho-D-glycerate | cytosol | 5.4.2.12 | WP_049685006.1 or WP_049685190.1 or WP_049685480.1 | -
GLCP: Glycogen phosphorylase | Glycogen + Phosphate => D-Glucose 1-phosphate | cytosol | - | WP_049685512.1 | -
GLGC: Glucose-1-phosphate adenylyltransferase | ATP + D-Glucose 1-phosphate + H+ => ADPglucose + Diphosphate | cytosol | 2.7.7.27 | WP_049685055.1 or WP_084574195.1 | -
GLCS1: Glycogen synthase (ADPGlc) | ADPglucose => ADP + Glycogen + H+ | cytosol | 2.4.1.21 | WP_049684408.1 or WP_049685056.1 | -

Genes: WP_049685943.1, WP_049685479.1, WP_049684342.1, WP_049685483.1, WP_049685441.1, WP_049684419.1, WP_049684420.1, WP_049684421.1, WP_049685762.1, WP_049685756.1, WP_049685512.1, WP_049684408.1, WP_049685056.1, WP_049685055.1, WP_084574195.1, WP_049684305.1, WP_049685600.1, WP_049684413.1, WP_049685524.1, WP_049685674.1, WP_049685513.1, WP_049685482.1, WP_049685006.1, WP_049685190.1, WP_049685480.1, WP_049685016.1, WP_049685523.1, WP_084574339.1